Inositol phosphate metabolism - Mesoplasma syrphidae
KEGG pathway msyr00562
Organism: Mesoplasma syrphidae (Prokaryotes > Bacteria > Mycoplasmatota > Mesoplasma)
Genes are placed on KEGG's reference pathway by orthology. The organism may not use every step.
Only part of this genome's gene assignments is listed here.
Class: Metabolism > Carbohydrate metabolism

Reactions
* Glycerone phosphate => D-Glyceraldehyde 3-phosphate. D-Glyceraldehyde 3-phosphate <=> Glycerone phosphate (R01015, EC 5.3.1.1). Catalysed by triosephosphate isomerase (TIM): CXP39_03125.
